A KEGG organism pathway
Organism: Sphingopyxis granuli (Prokaryotes > Bacteria > Alphaproteobacteria > Sphingopyxis)
Derived from the reference map by orthology, which does not show that the pathway is active here.

## Reaction sequence 1
(1) Propanoyl-CoA => (S)-Methylmalonyl-CoA. ATP + Propanoyl-CoA + HCO3- <=> ADP + Orthophosphate + (S)-Methylmalonyl-CoA (R01859, EC 6.4.1.3). Catalysed by propionyl-CoA carboxylase alpha subunit: accC2 (SGRAN_2008); propionyl-CoA carboxylase beta subunit: pccB (SGRAN_2003); acetyl-CoA/propionyl-CoA/long-chain acyl-CoA carboxylase, biotin carboxylase, biotin carboxyl carrier protein: accC (SGRAN_0496).
(2) (S)-Methylmalonyl-CoA <=> (R)-Methylmalonyl-CoA. (R)-Methylmalonyl-CoA <=> (S)-Methylmalonyl-CoA (R02765, EC 5.1.99.1). Catalysed by methylmalonyl-CoA/ethylmalonyl-CoA epimerase: mce (SGRAN_2004).
(3) (R)-Methylmalonyl-CoA <=> Succinyl-CoA (R00833, EC 5.4.99.2). Catalysed by methylmalonyl-CoA mutase: mutB (SGRAN_2005).

## Reaction sequence 2 (genes listed for only part of it)
(1) L-Leucine <=> 4-Methyl-2-oxopentanoate. L-Leucine + 2-Oxoglutarate <=> 4-Methyl-2-oxopentanoate + L-Glutamate (R01090, EC 2.6.1.42). Catalysed by branched-chain amino acid aminotransferase: ilvE (SGRAN_1033), ilvE2 (SGRAN_2022).
(2) 4-Methyl-2-oxopentanoate + Enzyme N6-(lipoyl)lysine => [Dihydrolipoyllysine-residue (2-methylpropanoyl)transferase] S-(3-methylbutanoyl)dihydrolipoyllysine. 4-Methyl-2-oxopentanoate + Thiamin diphosphate <=> 3-Methyl-1-hydroxybutyl-ThPP + CO2 (R07601, EC 1.2.4.4). Catalysed by 2-oxoisovalerate dehydrogenase E1 component subunit alpha: bkdA1 (SGRAN_2143); 2-oxoisovalerate dehydrogenase E1 component subunit beta: pdhB (SGRAN_2144); 2-oxoisovalerate dehydrogenase E1 component: mfs (SGRAN_0415). Then: 3-Methyl-1-hydroxybutyl-ThPP + Enzyme N6-(lipoyl)lysine <=> [Dihydrolipoyllysine-residue (2-methylpropanoyl)transferase] S-(3-methylbutanoyl)dihydrolipoyllysine + Thiamin diphosphate (R07602, EC 1.2.4.4). Catalysed by 2-oxoisovalerate dehydrogenase E1 component subunit alpha: bkdA1; 2-oxoisovalerate dehydrogenase E1 component subunit beta: pdhB; 2-oxoisovalerate dehydrogenase E1 component: mfs.
(3) [Dihydrolipoyllysine-residue (2-methylpropanoyl)transferase] S-(3-methylbutanoyl)dihydrolipoyllysine => 3-Methylbutanoyl-CoA + Enzyme N6-(dihydrolipoyl)lysine. 3-Methylbutanoyl-CoA + Enzyme N6-(dihydrolipoyl)lysine <=> CoA + [Dihydrolipoyllysine-residue (2-methylpropanoyl)transferase] S-(3-methylbutanoyl)dihydrolipoyllysine (R04097, EC 2.3.1.168). Catalysed by 2-oxoisovalerate dehydrogenase E2 component (dihydrolipoyl transacylase): bkdB (SGRAN_2145).
(4) Enzyme N6-(dihydrolipoyl)lysine => Enzyme N6-(lipoyl)lysine. Enzyme N6-(dihydrolipoyl)lysine + NAD+ <=> Enzyme N6-(lipoyl)lysine + NADH + H+ (R07618, EC 1.8.1.4). Catalysed by dihydrolipoyl dehydrogenase: lpd (SGRAN_0937), lpd2 (SGRAN_2018).
(5) From the product of step 3: 3-Methylbutanoyl-CoA => 3-Methylcrotonyl-CoA. 3-Methylbutanoyl-CoA + FAD <=> 3-Methylcrotonyl-CoA + FADH2 (R04095, EC 1.3.8.4, 1.3.8.7). Catalysed by acyl-CoA dehydrogenase: fadE (SGRAN_1045), acd (SGRAN_1049), SGRAN_1073, fadE1.2 (SGRAN_1198), SGRAN_2990, acd12 (SGRAN_3005), fadE.3 (SGRAN_3419), SGRAN_4065; isovaleryl-CoA dehydrogenase: ivd (SGRAN_0505), ivd2 (SGRAN_1041), ivd3 (SGRAN_2312).
(6) 3-Methylcrotonyl-CoA => 3-Methylglutaconyl-CoA. ATP + 3-Methylcrotonyl-CoA + HCO3- <=> ADP + Orthophosphate + 3-Methylglutaconyl-CoA (R04138, EC 6.4.1.4). Catalysed by 3-methylcrotonyl-CoA carboxylase alpha subunit: accC3 (SGRAN_2317); 3-methylcrotonyl-CoA carboxylase beta subunit: mccC (SGRAN_0494), mccA (SGRAN_2316).
(7) 3-Methylglutaconyl-CoA <=> (S)-3-Hydroxy-3-methylglutaryl-CoA. Reaction R02085. No gene is listed for this step.
(8) (S)-3-Hydroxy-3-methylglutaryl-CoA => Acetoacetate. (S)-3-Hydroxy-3-methylglutaryl-CoA <=> Acetyl-CoA + Acetoacetate (R01360, EC 4.1.3.4). Catalysed by hydroxymethylglutaryl-CoA lyase: yngG (SGRAN_0442).

## Further reactions
- L-Leucine <=> 4-Methyl-2-oxopentanoate. L-Leucine + H2O + NAD+ <=> 4-Methyl-2-oxopentanoate + Ammonia + NADH + H+ (R01088, EC 1.4.1.9). Catalysed by leucine dehydrogenase: ldh (SGRAN_2658), ldh2 (SGRAN_3000).
- 3-Methyl-2-oxobutanoic acid + Thiamin diphosphate => 2-Methyl-1-hydroxypropyl-ThPP. 3-Methyl-2-oxobutanoic acid + Thiamin diphosphate <=> 2-Methyl-1-hydroxypropyl-ThPP + CO2 (R07599, EC 1.2.4.4). Catalysed by 2-oxoisovalerate dehydrogenase E1 component subunit alpha: bkdA1; 2-oxoisovalerate dehydrogenase E1 component subunit beta: pdhB; 2-oxoisovalerate dehydrogenase E1 component: mfs.
- 2-Methyl-1-hydroxypropyl-ThPP + Enzyme N6-(lipoyl)lysine <=> [Dihydrolipoyllysine-residue (2-methylpropanoyl)transferase] S-(2-methylpropanoyl)dihydrolipoyllysine + Thiamin diphosphate (R07600, EC 1.2.4.4). Catalysed by 2-oxoisovalerate dehydrogenase E1 component subunit alpha: bkdA1; 2-oxoisovalerate dehydrogenase E1 component subunit beta: pdhB; 2-oxoisovalerate dehydrogenase E1 component: mfs.
- (S)-3-Methyl-2-oxopentanoic acid + Thiamin diphosphate => 2-Methyl-1-hydroxybutyl-ThPP. (S)-3-Methyl-2-oxopentanoic acid + Thiamin diphosphate <=> 2-Methyl-1-hydroxybutyl-ThPP + CO2 (R07603, EC 1.2.4.4). Catalysed by 2-oxoisovalerate dehydrogenase E1 component subunit alpha: bkdA1; 2-oxoisovalerate dehydrogenase E1 component subunit beta: pdhB; 2-oxoisovalerate dehydrogenase E1 component: mfs.
- Enzyme N6-(lipoyl)lysine + 2-Methyl-1-hydroxybutyl-ThPP => [Dihydrolipoyllysine-residue (2-methylpropanoyl)transferase] S-(2-methylbutanoyl)dihydrolipoyllysine + Thiamin diphosphate. 2-Methyl-1-hydroxybutyl-ThPP + Enzyme N6-(lipoyl)lysine <=> [Dihydrolipoyllysine-residue (2-methylpropanoyl)transferase] S-(2-methylbutanoyl)dihydrolipoyllysine + Thiamin diphosphate (R07604, EC 1.2.4.4). Catalysed by 2-oxoisovalerate dehydrogenase E1 component subunit alpha: bkdA1; 2-oxoisovalerate dehydrogenase E1 component subunit beta: pdhB; 2-oxoisovalerate dehydrogenase E1 component: mfs.
- [Dihydrolipoyllysine-residue (2-methylpropanoyl)transferase] S-(2-methylbutanoyl)dihydrolipoyllysine => (S)-2-Methylbutanoyl-CoA + Enzyme N6-(dihydrolipoyl)lysine. (S)-2-Methylbutanoyl-CoA + Enzyme N6-(dihydrolipoyl)lysine <=> CoA + [Dihydrolipoyllysine-residue (2-methylpropanoyl)transferase] S-(2-methylbutanoyl)dihydrolipoyllysine (R03174, EC 2.3.1.168). Catalysed by 2-oxoisovalerate dehydrogenase E2 component (dihydrolipoyl transacylase): bkdB.
- (S)-2-Methylbutanoyl-CoA => 2-Methylbut-2-enoyl-CoA. (S)-2-Methylbutanoyl-CoA + Acceptor <=> 2-Methylbut-2-enoyl-CoA + Reduced acceptor (R03172, EC 1.3.8.7). Catalysed by acyl-CoA dehydrogenase: fadE, acd, SGRAN_1073, fadE1.2, SGRAN_2990, acd12, fadE.3, SGRAN_4065.
- 2-Methylbut-2-enoyl-CoA => (2S,3S)-3-Hydroxy-2-methylbutanoyl-CoA. (2S,3S)-3-Hydroxy-2-methylbutanoyl-CoA <=> 2-Methylbut-2-enoyl-CoA + H2O (R04204, EC 4.2.1.17). Catalysed by enoyl-CoA hydratase: crt (SGRAN_0500), crt3 (SGRAN_4074).
- 2-Methylacetoacetyl-CoA => Propanoyl-CoA + Acetyl-CoA. Propanoyl-CoA + Acetyl-CoA <=> CoA + 2-Methylacetoacetyl-CoA (R00927, EC 2.3.1.16). Catalysed by acetyl-CoA acyltransferase: fadA (SGRAN_0499), pcaF (SGRAN_0893), fadA5 (SGRAN_2671), fadA6 (SGRAN_3695).
- Acetyl-CoA <=> Acetoacetyl-CoA. 2 Acetyl-CoA <=> CoA + Acetoacetyl-CoA (R00238, EC 2.3.1.16, 2.3.1.9). Catalysed by acetyl-CoA C-acetyltransferase: fadA2 (SGRAN_0605), fadA3 (SGRAN_1075), fadA4 (SGRAN_2028), phbA (SGRAN_2463), phbA2 (SGRAN_3009), SGRAN_3645; acetyl-CoA acyltransferase: fadA, pcaF, fadA5, fadA6.
- [Dihydrolipoyllysine-residue (2-methylpropanoyl)transferase] S-(2-methylpropanoyl)dihydrolipoyllysine => 2-Methylpropanoyl-CoA + Enzyme N6-(dihydrolipoyl)lysine. 2-Methylpropanoyl-CoA + Enzyme N6-(dihydrolipoyl)lysine <=> CoA + [Dihydrolipoyllysine-residue (2-methylpropanoyl)transferase] S-(2-methylpropanoyl)dihydrolipoyllysine (R02662, EC 2.3.1.168). Catalysed by 2-oxoisovalerate dehydrogenase E2 component (dihydrolipoyl transacylase): bkdB.
- 2-Methylpropanoyl-CoA => 2-Methylprop-2-enoyl-CoA. 2-Methylpropanoyl-CoA + Acceptor <=> 2-Methylprop-2-enoyl-CoA + Reduced acceptor (R02661, EC 1.3.8.7). Catalysed by acyl-CoA dehydrogenase: fadE, acd, SGRAN_1073, fadE1.2, SGRAN_2990, acd12, fadE.3, SGRAN_4065.
- 2-Methylprop-2-enoyl-CoA => (S)-3-Hydroxyisobutyryl-CoA. 2-Methylprop-2-enoyl-CoA + H2O <=> (S)-3-Hydroxyisobutyryl-CoA (R04224, EC 4.2.1.17). Catalysed by enoyl-CoA hydratase: crt, crt3.
- (S)-3-Hydroxyisobutyrate <=> (S)-Methylmalonate semialdehyde. (S)-3-Hydroxyisobutyrate + NAD+ <=> (S)-Methylmalonate semialdehyde + NADH + H+ (R05066, EC 1.1.1.31). Catalysed by 3-hydroxyisobutyrate dehydrogenase: mmsB (SGRAN_4073).
- (S)-Methylmalonate semialdehyde => Methylmalonate. (S)-Methylmalonate semialdehyde + NAD+ + H2O <=> Methylmalonate + NADH + H+ (R03869, EC 1.2.1.3). Catalysed by aldehyde dehydrogenase (NAD+): badH (SGRAN_1062), betB (SGRAN_3459).
- 3-Methylcrotonyl-CoA <=> 3-Hydroxyisovaleryl-CoA. 3-Hydroxyisovaleryl-CoA <=> 3-Methylcrotonyl-CoA + H2O (R04137, EC 4.2.1.17). Catalysed by enoyl-CoA hydratase: crt, crt3.
- Acetoacetate <=> Acetoacetyl-CoA. Succinyl-CoA + Acetoacetate <=> Succinate + Acetoacetyl-CoA (R00410, EC 2.8.3.5). Catalysed by 3-oxoacid CoA-transferase subunit A: scoA (SGRAN_3355); 3-oxoacid CoA-transferase subunit B: scoB (SGRAN_3357).
- Acetoacetate => Acetoacetyl-CoA. ATP + Acetoacetate + CoA <=> AMP + Diphosphate + Acetoacetyl-CoA (R01357, EC 6.2.1.16). Catalysed by acetoacetyl-CoA synthetase: acsA1 (SGRAN_1629).
- L-Valine <=> 3-Methyl-2-oxobutanoic acid. L-Valine + 2-Oxoglutarate <=> 3-Methyl-2-oxobutanoic acid + L-Glutamate (R01214, EC 2.6.1.42). Catalysed by branched-chain amino acid aminotransferase: ilvE, ilvE2.
- L-Valine <=> 3-Methyl-2-oxobutanoic acid. L-Valine + H2O + NAD+ <=> 3-Methyl-2-oxobutanoic acid + Ammonia + NADH + H+ (R01434, EC 1.4.1.9). Catalysed by leucine dehydrogenase: ldh, ldh2.
- 2-Methyl-3-oxopropanoate => Propanoyl-CoA. 2-Methyl-3-oxopropanoate + CoA + NAD+ <=> Propanoyl-CoA + CO2 + NADH + H+ (R00922, EC 1.2.1.27). Catalysed by malonate-semialdehyde dehydrogenase (acetylating) / methylmalonate-semialdehyde dehydrogenase: iolA (SGRAN_4080).
- L-Isoleucine <=> (S)-3-Methyl-2-oxopentanoic acid. L-Isoleucine + 2-Oxoglutarate <=> (S)-3-Methyl-2-oxopentanoic acid + L-Glutamate (R02199, EC 2.6.1.42). Catalysed by branched-chain amino acid aminotransferase: ilvE, ilvE2.
- L-3-Aminoisobutanoate <=> (S)-Methylmalonate semialdehyde. L-Alanine + (S)-Methylmalonate semialdehyde <=> Pyruvate + L-3-Aminoisobutanoate (R04187, EC 2.6.1.18). Catalysed by beta-alanine--pyruvate transaminase: aptA (SGRAN_1896).
- L-3-Aminoisobutanoate <=> (S)-Methylmalonate semialdehyde. L-3-Aminoisobutanoate + 2-Oxoglutarate <=> (S)-Methylmalonate semialdehyde + L-Glutamate (R04188, EC 2.6.1.22). Catalysed by 4-aminobutyrate aminotransferase / (S)-3-amino-2-methylpropionate transaminase / 5-aminovalerate transaminase: gabT (SGRAN_3294).

This pathway is Valine, leucine and isoleucine degradation - Sphingopyxis granuli.
KEGG pathway sgi00280
Class: Metabolism > Amino acid metabolism

## Modules complete in this genome
- Propanoyl-CoA metabolism, propanoyl-CoA => succinyl-CoA (M00741)
